Pathway: Exopolysaccharide biosynthesis - Jeotgalibaca arthritidis
KEGG pathway jar00543
Organism: Jeotgalibaca arthritidis (Prokaryotes > Bacteria > Bacilli > Jeotgalibaca)
The steps and any description are KEGG's general ones. This genome's genes are matched to them by orthology.
Class: Metabolism > Glycan biosynthesis and metabolism

[Genes]
G7057_07015: undecaprenyl/decaprenyl-phosphate alpha-N-acetylglucosaminyl 1-phosphate transferase [K02851; EC 2.7.8.33, 2.7.8.35]
cysE (G7057_02245): serine O-acetyltransferase [K00640; EC 2.3.1.30]
